Leishmaniasis - Macrotis lagotis (bilby)
KEGG pathway mlao05140
Organism: Macrotis lagotis (bilby) (Eukaryotes > Animals > Mammals > other Metatheria)
Derived from the reference map by orthology, which does not show that the pathway is active here.
Only part of this genome's gene assignments is listed here.
Class: Human Diseases > Infectious disease: parasitic

Leishmania is an intracellular protozoan parasite of macrophages that causes visceral, mucosal, and cutaneous diseases. The parasite is transmitted to humans by sandflies, where they survive and proliferate intracellularly by deactivating the macrophage. Successful infection of Leishmania is achieved by alteration of signaling events in the host cell, leading to enhanced production of the autoinhibitory molecules like TGF-beta and decreased induction of cytokines such as IL12 for protective immunity. Nitric oxide production is also inhibited. In addition, defective expression of major histocompatibility complex (MHC) genes silences subsequent T cell activation mediated by macrophages, resulting in abnormal immune responses.

Interactions and regulation (reference wiring, genes placed by orthology):
- TLR4/141517769 [TLR2]/141517771 [TLR2] activates MYD88.
- TLR4/141517769 [TLR2]/141517771 [TLR2] indirectly activates NOS2.
- MYD88 activates IRAK1/IRAK4.
- IRAK1/IRAK4 activates TRAF6.
- TRAF6 activates the complex of TAB1/TAB2 + MAP3K7.
- The complex of TAB1/TAB2 + MAP3K7 indirectly phosphorylates NFKBIB/NFKBIA.
- NFKBIB/NFKBIA dissociates from NFKB1/RELA.
- NFKB1/RELA induces expression of IL12B and TNF.
- NOS2 activates Nitric oxide.
- ITGB2/141502440 [ITGAM] indirectly activates PTGS2.
- PTGS2 activates Prostaglandin E2.
- TGFB1/TGFB3/141513148 [TGFB2] indirectly inhibits NOS2.
- EEF1A2/EEF1A1 activates PTPN6.
- PTPN6 inhibits MAPK3/MAPK1 and JAK1/JAK2 by dephosphorylation.
- MAPK3/MAPK1 activates ELK1 and JUN by phosphorylation.
- ELK1 induces expression of FOS.
- JAK1/JAK2 activates STAT1 by phosphorylation.
- STAT1 induces expression of NOS2 and IL12B.
- N-Acylsphingosine inhibits PRKCB.
- N-Acylsphingosine indirectly inhibits MAPK3/MAPK1.
- PRKCB activates the complex of NCF2 + NCF4 + NCF1.
- PRKCB activates MAPK3/MAPK1 by phosphorylation.
- The complex of NCF2 + NCF4 + NCF1 dissociates from the complex of CYBB + CYBA.
- MAPK11 group (MAPK11, MAPK12, MAPK13, MAPK14) induces expression of NOS2 and IL12B.

Genes:
- NFKB1 (141517302): nuclear factor NF-kappa-B p105 subunit [K02580]
- NFKBIB (141509441): NF-kappa-B inhibitor beta [K02581]
- TNF (141489601): tumor necrosis factor superfamily, member 2 [K03156]
- TRAF6 (141518465): TNF receptor-associated factor 6 [K03175; EC 2.3.2.27]
- EEF1A2 (141505007): elongation factor 1-alpha [K03231]
- EEF1A1 (141523824): elongation factor 1-alpha [K03231]
- MAPK3 (141495705): mitogen-activated protein kinase 1/3 [K04371; EC 2.7.11.24]
- MAPK1 (141502056): mitogen-activated protein kinase 1/3 [K04371; EC 2.7.11.24]
- ELK1 (141497840): ETS domain-containing protein Elk-1 [K04375]
- FOS (141522331): proto-oncogene protein c-fos [K04379]
- TAB1 (141515424): TAK1-binding protein 1 [K04403]
- TAB2 (141488070): TAK1-binding protein 2 [K04404]
- MAP3K7 (141487696): mitogen-activated protein kinase kinase kinase 7 [K04427; EC 2.7.11.25]
- MAPK11 (141515526): p38 MAP kinase [K04441; EC 2.7.11.24]
- MAPK12 (141515527): p38 MAP kinase [K04441; EC 2.7.11.24]
- MAPK13 (141523336): p38 MAP kinase [K04441; EC 2.7.11.24]
- MAPK14 (141523339): p38 MAP kinase [K04441; EC 2.7.11.24]
- JAK2 (141495764): Janus kinase 2 [K04447; EC 2.7.10.2]
- JUN (141512408): transcription factor AP-1 [K04448]
- MYD88 (141496587): myeloid differentiation primary response protein MyD88 [K04729]
- IRAK1 (141503224): interleukin-1 receptor-associated kinase 1 [K04730; EC 2.7.11.1]
- IRAK4 (141493458): interleukin-1 receptor-associated kinase 4 [K04733; EC 2.7.11.1]
- NFKBIA (141506536): NF-kappa-B inhibitor alpha [K04734]
- RELA (141518767): transcription factor p65 [K04735]
- IL12B (141506075): interleukin 12B [K05425]
- PTPN6 (141493325): tyrosine-protein phosphatase non-receptor type 6 [K05697; EC 3.1.3.48]
- ITGB1 (141492634): integrin beta 1 [K05719]
- 141504164: integrin beta 1 [K05719]
- 141502440: integrin alpha M [K06461]
- ITGB2 (141489170): integrin beta 2 [K06464]
- ITGA4 (141507680): integrin alpha 4 [K06483]
- CYBA (141498253): cytochrome b-245, alpha polypeptide [K08009]
- NCF2 (141512878): neutrophil cytosolic factor 2 [K08010]
- NCF1 (141488909): neutrophil cytosolic factor 1 [K08011]
- NCF4 (141515351): neutrophil cytosolic factor 4 [K08012]
- 141517769: toll-like receptor 2 [K10159]
- 141517771: LOW QUALITY PROTEIN: toll-like receptor 2 [K10159]
- TLR4 (141505679): toll-like receptor 4 [K10160]
- JAK1 (141512373): Janus kinase 1 [K11217; EC 2.7.10.2]
- STAT1 (141507626): signal transducer and activator of transcription 1 [K11220]
- PTGS2 (141512902): prostaglandin-endoperoxide synthase 2 [K11987; EC 1.14.99.1]
- NOS2 (141488718): nitric-oxide synthase, inducible [K13241; EC 1.14.13.39]
- TGFB1 (141508584): transforming growth factor beta-1 [K13375]
- 141513148: transforming growth factor beta-2 [K13376]
- TGFB3 (141522890): transforming growth factor beta-3 [K13377]
- PRKCB (141495469): classical protein kinase C beta type [K19662; EC 2.7.11.13]
- CYBB (141506966): NADPH oxidase 2 [K21421; EC 1.-.-.-]
